Notch2
Organism: Mus musculus (translated from human by orthology)
Evidence: text mining, prediction, high-throughput screens or automatic expansion of pathway diagrams; not curated as such by hand
Identifier: O35516
Protein name: Neurogenic locus notch homolog protein 2

Text-mined or predicted regulation:
- Cdk1 (Cyclin-dependent kinase 1) acts on Notch2 [NetworKIN; PMID 17570479]
- Cdk2 (Cyclin-dependent kinase 2) acts on Notch2 [NetworKIN; PMID 17570479]
- Mapk14 (Mitogen-activated protein kinase 14) acts on Notch2 [NetworKIN; PMID 17570479]
- Prkca acts on Notch2 [NetworKIN; PMID 17570479]
- Fos (Protein c-Fos) induces transcription of Notch2 [ExTRI, GEREDB; PMID 12208848, 20876509]
- Hes1 (Transcription factor HES-1) induces transcription of Notch2 [ExTRI; PMID 22172337, 23037857]
- Rbpj (Recombining binding protein suppressor of hairless) induces transcription of Notch2 [ExTRI; PMID 19147558, 9032325]
- Fosl1 (Fos-related antigen 1) induces transcription of Notch2 [ExTRI; PMID 12208848]
- Gata3 (Trans-acting T-cell-specific transcription factor GATA-3) induces transcription of Notch2 [ExTRI, PAZAR, DoRothEA confidence D; PMID 18499801]
- Hey1 induces transcription of Notch2 [ExTRI; PMID 22172337]
- Irf4 (Interferon regulatory factor 4) induces transcription of Notch2 [ExTRI; PMID 24323359]
- Pax6 (Paired box protein Pax-6) induces transcription of Notch2 [ExTRI; PMID 11866432]
- Prop1 (Homeobox protein prophet of Pit-1) induces transcription of Notch2 [ExTRI, GEREDB; PMID 14732396]
- Tp53 (Cellular tumor antigen p53) regulates transcription of Notch2 [PAZAR, DoRothEA confidence D; PMID 21394211]
- Transcription factors without a cited paper, each regulates transcription of Notch2: Cebpa, Egr1, Ets1, Foxa1, Foxp1, Hnf4a, Mitf, Runx1, Spi1, Stat1, Tfap2c [PAZAR, DoRothEA confidence D]; Ctcf [ARACNe-GTEx, PAZAR, DoRothEA confidence D]
- Phosphorylation at Thr1809 by Gsk3b [KEA; PMID 17570479]; Cdk1 [KEA; PMID 17570479]; Mapk14 [KEA; PMID 17570479]
- Phosphorylation at Ser2071 by Cdk2 [KEA; PMID 17570479]